Two-component system - Acinetobacter larvae
KEGG pathway ala02020
Organism: Acinetobacter larvae (Prokaryotes > Bacteria > other Gammaproteobacteria > Acinetobacter)
Projected from a reference pathway through KEGG orthologs, so not all of it need apply to this organism.
Class: Environmental Information Processing > Signal transduction

Interactions and regulation (reference wiring, genes placed by orthology)
* Orthophosphate is linked to BFG52_16415 [phoR] (relation type not given).
* BFG52_16415 [phoR] activates BFG52_16410 [phoB] by phosphorylation.
* BFG52_16410 [phoB] induces expression of BFG52_03060 [ALP]/BFG52_03065 [ALP].
* Potassium cation is linked to BFG52_01395 [envZ] (relation type not given).
* BFG52_01395 [envZ] activates BFG52_01400 [ompR] by phosphorylation.
* BFG52_12600 [rstB] activates BFG52_12605 [rstA] by phosphorylation.
* BFG52_11505 [csrA] induces expression of BFG52_13005 [barA].
* BFG52_13005 [barA] activates sirA by phosphorylation.
* BFG52_03345 [baeS] activates BFG52_03350 [baeR] by phosphorylation.
* BFG52_03350 [baeR] represses expression of BFG52_08935 [mdtA], BFG52_08930 [mdtB] and BFG52_08925 [mdtC].
* BFG52_09380 [kdpE] induces expression of BFG52_07190 [kdpA], BFG52_07205 [kdpB] and BFG52_07210 [kdpC].
* Nitrogen is linked to BFG52_10040 [glnL] (relation type not given).
* BFG52_10040 [glnL] activates BFG52_10045 [glnG] by phosphorylation.
* BFG52_10045 [glnG] induces expression of BFG52_09130 [glnA].
* BFG52_14130 [rpoN] induces expression of BFG52_01080 [pilA].

Genes
* BFG52_16415: phosphate regulon sensor histidine kinase PhoR [K07636; EC 2.7.13.3]
* BFG52_16410: phosphate regulon transcriptional regulatory protein PhoB [K07657]
* BFG52_03060: alkaline phosphatase [K01077; EC 3.1.3.1]
* BFG52_03065: alkaline phosphatase [K01077; EC 3.1.3.1]
* BFG52_11945: phosphonate ABC transporter substrate-binding protein [K02040]
* BFG52_01395: two-component sensor histidine kinase [K07638; EC 2.7.13.3]
* BFG52_01400: two-component system response regulator OmpR [K07659]
* BFG52_12600: two-component sensor histidine kinase [K07639; EC 2.7.13.3]
* BFG52_12605: DNA-binding response regulator [K07661]
* BFG52_04510: serine protease [K04771; EC 3.4.21.107]
* BFG52_03345: two-component sensor histidine kinase [K07642; EC 2.7.13.3]
* BFG52_03350: hypothetical protein [K07664]
* BFG52_08935: multidrug transporter subunit MdtA [K07799]
* BFG52_08930: multidrug transporter subunit MdtC [K07788]
* BFG52_08925: acriflavine resistance protein B [K07789]
* BFG52_12385: DNA-binding response regulator PmrA [K07666]
* BFG52_09380: DNA-binding response regulator [K07667]
* BFG52_07190: potassium-transporting ATPase subunit KdpA [K01546]
* BFG52_07205: potassium-transporting ATPase subunit B [K01547; EC 7.2.2.6]
* BFG52_07210: potassium-transporting ATPase subunit C [K01548]
* BFG52_00005: chromosomal replication initiation protein DnaA [K02313]
* BFG52_02415: hypothetical protein [K08641; EC 3.4.13.22]
* BFG52_14485: vancomycin resistance protein [K18346]
* BFG52_00615: NAD-dependent malic enzyme [K00027; EC 1.1.1.38]
* BFG52_13005: hybrid sensor histidine kinase/response regulator [K07678; EC 2.7.13.3]
* sirA (BFG52_15530): two-component system response regulator UvrY [K07689]
* BFG52_11505: carbon storage regulator [K03563]
* BFG52_00890: protein CsuA [K27078]
* BFG52_00900: hypothetical protein [K27078]
* BFG52_00915: hypothetical protein [K27078]
* BFG52_00905: protein CsuC [K07346]
* BFG52_00705: hypothetical protein [K07347]
* BFG52_00910: protein CsuD [K07347]
* BFG52_02460: chaperone-usher secretion system usher protein [K07347]
* BFG52_09225: hypothetical protein [K07347]
* BFG52_10285: hypothetical protein [K07347]
* BFG52_14800: hypothetical protein [K07347]
* BFG52_16110: hypothetical protein [K07347]
* BFG52_08840: [protein-PII] uridylyltransferase [K00990; EC 2.7.7.59]
* BFG52_10040: PAS domain-containing sensor histidine kinase [K07708; EC 2.7.13.3]
* BFG52_10045: nitrogen regulation protein NR(I) [K07712]
* BFG52_09130: type I glutamate--ammonia ligase [K01915; EC 6.3.1.2]
* BFG52_05260: Short chain fatty acid transporter [K02106]
* BFG52_03410: acetyl-CoA acetyltransferase [K00626; EC 2.3.1.9]
* BFG52_05255: acetyl-CoA acetyltransferase [K00626; EC 2.3.1.9]
* BFG52_06315: acetyl-CoA acetyltransferase [K00626; EC 2.3.1.9]
* BFG52_05525: C4-dicarboxylate transporter [K11103]
* BFG52_14130: RNA polymerase factor sigma-54 [K03092]
* BFG52_01080: hypothetical protein [K02650]
* BFG52_02855: two-component system response regulator [K02658]
* artP (BFG52_14150): arginine transporter ATP-binding subunit [K10004; EC 7.4.2.1]
* BFG52_14145: amino acid ABC transporter permease [K10002]
* BFG52_14140: amino acid transporter [K10003]
* BFG52_14135: amino acid ABC transporter substrate-binding protein [K10001]
* BFG52_08885: L-asparaginase [K05597; EC 3.5.1.38]
* BFG52_00810: hypothetical protein [K10914]
* BFG52_05605: hypothetical protein [K10914]
* BFG52_06625: transcriptional regulator Crp [K10914]
* BFG52_16160: hypothetical protein [K10914]
* BFG52_10615: cytochrome d terminal oxidase subunit 1 [K00425; EC 7.1.1.7]
* BFG52_11585: cytochrome ubiquinol oxidase subunit I [K00425; EC 7.1.1.7]
* BFG52_10620: cytochrome d ubiquinol oxidase subunit II [K00426; EC 7.1.1.7]
* BFG52_11590: cytochrome d ubiquinol oxidase subunit II [K00426; EC 7.1.1.7]
* BFG52_10625: cyd operon protein YbgT [K00424; EC 7.1.1.7]
* BFG52_10950: hypothetical protein [K12340]
* BFG52_12055: transporter [K12340]
* BFG52_00520: hypothetical protein [K01991]
* BFG52_00515: protein tyrosine phosphatase [K25307; EC 3.1.3.48]
* BFG52_06345: protein-tyrosine-phosphatase [K25307; EC 3.1.3.48]
* BFG52_00510: tyrosine protein kinase [K16692; EC 2.7.10.3]
* BFG52_03290: UDP-N-acetylglucosamine 2-epimerase [K01791; EC 5.1.3.14]
* BFG52_13155: UDP-N-acetylglucosamine 2-epimerase [K01791; EC 5.1.3.14]
* BFG52_13150: UDP-N-acetyl-D-mannosamine dehydrogenase [K02472; EC 1.1.1.336]
* BFG52_07095: RNA polymerase subunit sigma [K23514]
* BFG52_00775: hypothetical protein [K07165]
* BFG52_02215: hypothetical protein [K07165]
* BFG52_04865: hypothetical protein [K07165]
* BFG52_04880: hypothetical protein [K07165]
* BFG52_04910: hypothetical protein [K07165]
* BFG52_05340: hypothetical protein [K07165]
* BFG52_05850: hypothetical protein [K07165]
* BFG52_06590: hypothetical protein [K07165]
* BFG52_07100: hypothetical protein [K07165]
* BFG52_08365: hypothetical protein [K07165]
* BFG52_08395: hypothetical protein [K07165]
* BFG52_08635: hypothetical protein [K07165]
* BFG52_08960: histidine kinase [K07165]
* BFG52_09390: hypothetical protein [K07165]
* BFG52_09825: hypothetical protein [K07165]
* BFG52_11145: hypothetical protein [K07165]
* BFG52_16135: hypothetical protein [K07165]
* BFG52_16200: hypothetical protein [K07165]
* BFG52_16215: hypothetical protein [K07165]
* BFG52_16270: hypothetical protein [K07165]
